Pathway: Exopolysaccharide biosynthesis - Xanthomonas arboricola
KEGG pathway xar00543
Organism: Xanthomonas arboricola (Prokaryotes > Bacteria > other Gammaproteobacteria > Xanthomonas)
Genes are placed on KEGG's reference pathway by orthology. The organism may not use every step.
Class: Metabolism > Glycan biosynthesis and metabolism

Extracellular polysaccharides or exopolysaccharides (EPS) are diverse macromolecules synthesized by microorganisms and secreted into the surrounding environment. Major parts of biofilms for bacterial communities are formed by exopolysaccharides, such as colonic acid, alginate, Psl polysaccharide, poly-N-acetyl-glucosamine and vibrio polysaccharide. Other examples of EPSs include amylovoran and stewartan in plant-pathogenic bacteria, as well as industrially used xanthan.

## Genes
- XB05_04155: N-glycosyltransferase [K11936; EC 2.4.1.-]
- XB05_04150: membrane protein [K11937]
- XB05_07785: glycosyl transferase family 1 [K13657; EC 2.4.1.252]
- XB05_07770: glycosyl transferase family 1 [K13659; EC 2.4.1.264]
- XB05_07795: polysaccharide biosynthesis protein GumF [K13663; EC 2.3.1.-]
- XB05_07805: polysaccharide biosynthesis protein GumD [K13656; EC 2.7.8.31]
- XB05_07760: polysaccharide biosynthesis protein GumM [K13660; EC 2.4.1.-]
- XB05_07780: GDP-mannose:glycolipid 4-beta-D-mannosyltransferase [K13658; EC 2.4.1.251]
- XB05_07790: polysaccharide biosynthesis protein GumF [K13664; EC 2.3.1.-]
- XB05_07765: polysaccharide biosynthesis protein GumL [K13665]
